A KEGG organism pathway
Organism: Massilia litorea (Prokaryotes > Bacteria > Betaproteobacteria > Massilia)
Genes are placed on KEGG's reference pathway by orthology. The organism may not use every step.

[Interactions and regulation (reference wiring, genes placed by orthology)]
  cheA/LPB04_12205 [cheA] activates cheY group (cheY, LPB04_07515 [cheY], LPB04_09970 [cheY], LPB04_13765 [cheY], LPB04_22245 [cheY]), LPB04_12110 [cheB]/LPB04_13790 [cheB] and LPB04_19470 [cheV] by phosphorylation.
  LPB04_12110 [cheB]/LPB04_13790 [cheB] activates and inhibits LPB04_00540 [mcp] group (LPB04_00540 [mcp], LPB04_05945 [mcp], LPB04_07920 [mcp], LPB04_10115 [mcp], LPB04_10230 [mcp], LPB04_10410 [mcp], LPB04_11855 [mcp], LPB04_11865 [mcp], LPB04_11870 [mcp], LPB04_11915 [mcp], LPB04_13700 [mcp], LPB04_15655 [mcp], LPB04_16280 [mcp], LPB04_19060 [mcp], LPB04_19240 [mcp], LPB04_19500 [mcp], LPB04_19800 [mcp], LPB04_21035 [mcp], LPB04_21715 [mcp], LPB04_21750 [mcp], LPB04_22065 [mcp], LPB04_23260 [mcp]) by demethylation.
  LPB04_00540 [mcp] group activates the complex of LPB04_01975 [cheW]/LPB04_13635 [cheW]/LPB04_13775 [cheW] + cheA/LPB04_12205 [cheA].
  cheY group acts indirectly on the complex of fliN/LPB04_00105 [fliN] + fliM/LPB04_00110 [fliM] + fliG/LPB04_00125 [fliG].
  The complex of fliN/LPB04_00105 [fliN] + fliM/LPB04_00110 [fliM] + fliG/LPB04_00125 [fliG] acts indirectly on the complex of motA/LPB04_10925 [motA] + motD/motB/LPB04_00180 [motB].
  cheD activates LPB04_00540 [mcp] group.
  LPB04_12105 [cheR]/LPB04_13780 [cheR]/LPB04_15115 [cheR] activates and inhibits LPB04_00540 [mcp] group by methylation.
  cheZ/LPB04_12200 [cheZ] inhibits cheY group by dephosphorylation.
  fliN/LPB04_00105 [fliN] inhibits cheY group by dephosphorylation.

[Genes]
  LPB04_00540: HAMP domain-containing protein [K03406]
  LPB04_05945: MCP four helix bundle domain-containing protein [K03406]
  LPB04_07920: MCP four helix bundle domain-containing protein [K03406]
  LPB04_10115: HAMP domain-containing protein [K03406]
  LPB04_10230: HAMP domain-containing protein [K03406]
  LPB04_10410: MCP four helix bundle domain-containing protein [K03406]
  LPB04_11855: MCP four helix bundle domain-containing protein [K03406]
  LPB04_11865: MCP four helix bundle domain-containing protein [K03406]
  LPB04_11870: MCP four helix bundle domain-containing protein [K03406]
  LPB04_11915: MCP four helix bundle domain-containing protein [K03406]
  LPB04_13700: CHASE3 domain-containing protein [K03406]
  LPB04_15655: HAMP domain-containing protein [K03406]
  LPB04_16280: Tar ligand binding domain-containing protein [K03406]
  LPB04_19060: Cache 3/Cache 2 fusion domain-containing protein [K03406]
  LPB04_19240: MCP four helix bundle domain-containing protein [K03406]
  LPB04_19500: MCP four helix bundle domain-containing protein [K03406]
  LPB04_19800: HAMP domain-containing protein [K03406]
  LPB04_21035: HAMP domain-containing protein [K03406]
  LPB04_21715: MCP four helix bundle domain-containing protein [K03406]
  LPB04_21750: Tar ligand binding domain-containing protein [K03406]
  LPB04_22065: MCP four helix bundle domain-containing protein [K03406]
  LPB04_23260: MCP four helix bundle domain-containing protein [K03406]
  LPB04_12205: chemotaxis protein CheA [K03407; EC 2.7.13.3]
  cheA (LPB04_13770): chemotaxis protein CheA [K03407; EC 2.7.13.3]
  LPB04_01975: chemotaxis protein CheW [K03408]
  LPB04_13635: chemotaxis protein CheW [K03408]
  LPB04_13775: chemotaxis protein CheW [K03408]
  LPB04_07515: response regulator [K03413]
  LPB04_09970: response regulator [K03413]
  LPB04_13765: response regulator [K03413]
  cheY (LPB04_13795): chemotaxis response regulator CheY [K03413]
  LPB04_22245: response regulator [K03413]
  LPB04_12200: protein phosphatase CheZ [K03414]
  cheZ (LPB04_13800): protein phosphatase CheZ [K03414]
  LPB04_12110: chemotaxis protein CheB [K03412; EC 3.1.1.61, 3.5.1.44]
  LPB04_13790: chemotaxis response regulator protein-glutamate methylesterase [K03412; EC 3.1.1.61, 3.5.1.44]
  LPB04_19470: chemotaxis protein CheV [K03415]
  cheD (LPB04_13785): chemoreceptor glutamine deamidase CheD [K03411; EC 3.5.1.44]
  LPB04_12105: protein-glutamate O-methyltransferase CheR [K00575; EC 2.1.1.80]
  LPB04_13780: chemotaxis protein CheR [K00575; EC 2.1.1.80]
  LPB04_15115: chemotaxis protein [K00575; EC 2.1.1.80]
  LPB04_00125: flagellar motor switch protein FliG [K02410]
  fliG (LPB04_11090): flagellar motor switch protein FliG [K02410]
  LPB04_00110: hypothetical protein [K02416]
  fliM (LPB04_11060): flagellar motor switch protein FliM [K02416]
  LPB04_00105: FliM/FliN family flagellar motor switch protein [K02417]
  fliN (LPB04_11055): flagellar motor switch protein FliN [K02417]
  motA (LPB04_00175): flagellar motor stator protein MotA [K02556]
  LPB04_10925: flagellar motor protein [K02556]
  motA (LPB04_13750): flagellar motor stator protein MotA [K02556]
  LPB04_00180: OmpA family protein [K02557]
  motD (LPB04_10930): flagellar motor protein MotD [K02557]
  motB (LPB04_13755): flagellar motor protein MotB [K02557]

Name of this pathway: Bacterial chemotaxis - Massilia litorea
KEGG pathway mlir02030
Class: Cellular Processes > Cell motility
